AGORA2 Gracilibacillus timonensis CSUR P2481: Pentose phosphate pathway
Organism: Gracilibacillus timonensis CSUR P2481
22 reactions and 31 genes.
Reactions are grouped by the subsystem they have in other AGORA2 strains.

reaction | equation | compartment | EC | gene rule | PMID
DRBK: Deoxyribokinase | ATP + 2-deoxy-D-ribose => 2-deoxy-D-ribose 5-phosphate(2-) + ADP + proton | cytoplasm | 2.7.1.15 | BN6556_RS20950 or BN6556_RS20325 or BN6556_RS10765 | -
DRPAr: 2-Deoxy-D-ribose-5-phosphate acetaldehyde-lyase | 2-deoxy-D-ribose 5-phosphate(2-) <=> Acetaldehyde + Glyceraldehyde 3-phosphate | cytoplasm | 4.1.2.4 | BN6556_RS14300 | -
EDA_R: 2-dehydro-3-deoxy-D-gluconate-6-phosphate | 2-Dehydro-3-deoxy-D-gluconate 6-phosphate <=> Glyceraldehyde 3-phosphate + Pyruvate | cytoplasm | 4.1.2.14 | BN6556_RS06070 or BN6556_RS06215 | -
TKT1: Transketolase | alpha-D-Ribose 5-phosphate + D-xylulose 5-phosphate(2-) <=> Glyceraldehyde 3-phosphate + Sedoheptulose 7-phosphate | cytoplasm | 2.2.1.1 | BN6556_RS21015 or BN6556_RS16935 | -
TKT2: Transketolase | D-Erythrose 4-phosphate + D-xylulose 5-phosphate(2-) <=> D-Fructose 6-phosphate + Glyceraldehyde 3-phosphate | cytoplasm | 2.2.1.1 | BN6556_RS16935 or BN6556_RS21015 | -
PFK_3: ATPSedoheptulose 7-phosphate 1-phosphotransferase | ATP + Sedoheptulose 7-phosphate => ADP + proton + Sedoheptulose 1,7-bisphosphate | cytoplasm | 2.7.1.11 | BN6556_RS18980 | -
FBA3: Sedoheptulose 1,7-bisphosphate D-glyceraldehyde-3-phosphate-lyase | Sedoheptulose 1,7-bisphosphate <=> Dihydroxyacetone phosphate + D-Erythrose 4-phosphate | cytoplasm | 4.1.2.13 | BN6556_RS05435 or BN6556_RS11135 or BN6556_RS16840 | -
r0570: 2-Deoxy-D-Ribose 1-Phosphate 1, 5-Phosphomutase Ec:5.4.2.7 | 2-Deoxy-D-ribose 1-phosphate <=> 2-deoxy-D-ribose 5-phosphate(2-) | cytoplasm | 5.4.2.7 | BN6556_RS15490 | -
G6PDH2r: Glucose 6-Phosphate Dehydrogenase | D-Glucose 6-phosphate + Nicotinamide adenine dinucleotide phosphate <=> 6-phospho-D-glucono-1,5-lactone + proton + Nicotinamide adenine dinucleotide phosphate - reduced | cytoplasm | 1.1.1.363, 1.1.1.49 | BN6556_RS00745 | -
PGL: 6-Phosphogluconolactonase | 6-phospho-D-glucono-1,5-lactone + Water => 6-Phospho-D-gluconate + proton | cytoplasm | 3.1.1.31 | BN6556_RS14265 or BN6556_RS03425 | -
GND: Phosphogluconate Dehydrogenase | 6-Phospho-D-gluconate + Nicotinamide adenine dinucleotide phosphate => Carbon dioxide + Nicotinamide adenine dinucleotide phosphate - reduced + D-ribulose 5-phosphate(2-) | cytoplasm | 1.1.1.351, 1.1.1.44 | BN6556_RS00750 or BN6556_RS00750 | -
RPE: Ribulose 5-Phosphate 3-Epimerase | D-ribulose 5-phosphate(2-) <=> D-xylulose 5-phosphate(2-) | cytoplasm | 5.1.3.1 | BN6556_RS17650 or BN6556_RS06730 | -
RPI: Ribose-5-Phosphate Isomerase | alpha-D-Ribose 5-phosphate <=> D-ribulose 5-phosphate(2-) | cytoplasm | 5.3.1.6 | BN6556_RS06195 or BN6556_RS18030 or BN6556_RS05345 | -
GND2: phosphogluconate dehydrogenase, NAD-dependent | 6-Phospho-D-gluconate + Nicotinamide adenine dinucleotide => Carbon dioxide + Nicotinamide adenine dinucleotide - reduced + D-ribulose 5-phosphate(2-) | cytoplasm | - | BN6556_RS00750 | -
GNK: gluconokinase | ATP + D-gluconate => 6-Phospho-D-gluconate + ADP + proton | cytoplasm | 2.7.1.12 | BN6556_RS03155 or BN6556_RS12695 or BN6556_RS02470 | -
PPM: Phosphopentomutase | alpha-D-Ribose 1-phosphate <=> alpha-D-Ribose 5-phosphate | cytoplasm | 5.4.2.-, 5.4.2.2, 5.4.2.7 | BN6556_RS15490 | -
PRPPS: Phosphoribosylpyrophosphate Synthetase | ATP + alpha-D-Ribose 5-phosphate <=> AMP + proton + 5-Phospho-alpha-D-ribose 1-diphosphate | cytoplasm | 2.7.6.1 | BN6556_RS00425 or BN6556_RS12875 | -
RBK: Ribokinase | ATP + D-ribose => ADP + proton + alpha-D-Ribose 5-phosphate | cytoplasm | 2.7.1.15 | BN6556_RS20950 or BN6556_RS10765 or BN6556_RS20325 | -
RBK_D: D-Ribulokinase | ATP + D-ribulose => ADP + proton + D-ribulose 5-phosphate(2-) | cytoplasm | 2.7.1.47 | BN6556_RS00860 | -
RBK_L1: L-ribulokinase (L-ribulose) | ATP + L-Ribulose => ADP + proton + L-Ribulose 5-phosphate | cytoplasm | 2.7.1.16 | BN6556_RS00860 | -
XYLTD_Dr: Xylitol Dehydrogenase (D-Xyulose-Forming) | Nicotinamide adenine dinucleotide + xylitol <=> proton + Nicotinamide adenine dinucleotide - reduced + D-xylulose | cytoplasm | 1.1.1.9 | BN6556_RS06395 or BN6556_RS08170 | -
XYLK: Xylulokinase | ATP + D-xylulose => ADP + proton + D-xylulose 5-phosphate(2-) | cytoplasm | 2.7.1.17 | BN6556_RS12990 | -

Genes: BN6556_RS20950, BN6556_RS20325, BN6556_RS10765, BN6556_RS14300, BN6556_RS06070, BN6556_RS06215, BN6556_RS05435, BN6556_RS11135, BN6556_RS16840, BN6556_RS00745, BN6556_RS00750, BN6556_RS03155, BN6556_RS12695, BN6556_RS02470, BN6556_RS18980, BN6556_RS14265, BN6556_RS03425, BN6556_RS15490, BN6556_RS00425, BN6556_RS12875, BN6556_RS00860, BN6556_RS17650, BN6556_RS06730, BN6556_RS06195, BN6556_RS18030, BN6556_RS05345, BN6556_RS21015, BN6556_RS16935, BN6556_RS12990, BN6556_RS06395, BN6556_RS08170